Organism: Afipia felis. Proteins placed by automatic annotation (unreviewed entries).

Member: L-erythrulose-1-phosphate isomerase (EC 5.3.1.33). Genes: tpiA (BN961_01319, A0A090N735)
  L-erythrulose 1-phosphate = D-erythrulose 4-phosphate [RHEA:49588]

Pathway: erythritol degradation (carbohydrate metabolism) in Afipia felis.
